L-cysteine biosynthesis in Parapusillimonas granuli

Class: Amino-acid biosynthesis. Proteins placed by automatic annotation (unreviewed entries).

Sub-pathway: L-cysteine from L-serine
Step 2 of 2: cysteine synthase (EC 2.5.1.47). Genes: cysM (H0A72_12545, A0A853G1I2)
  O-acetyl-L-serine + hydrogen sulfide = L-cysteine + acetate [RHEA:14829]
